Other Amino Acid Metabolism in Cryptosporangium arvum DSM 44712
Subsystem of EMBL GEMs Cryptosporangium arvum DSM 44712, a genome-scale metabolic model of Cryptosporangium arvum DSM 44712. It holds 4 reactions and 2 genes.
The model file names no subsystems; reactions are grouped by the subsystem or pathway that their identifiers have in BiGG, VMH, KEGG or MetaCyc, so a group may be only a fragment of its pathway.

reaction | equation | compartment | EC | gene rule | PMID
AMID4: Amidase | H2O + Acetamide => Acetate + Ammonium | cytosol | 3.5.1.4 | WP_035857698.1 | -
CHOLD: Choline dehydrogenase | Choline + NAD+ => Betaine aldehyde + H+ + NADH | cytosol | 1.1.1.1 | WP_035856213.1 | -
GTMLT: G glutamyltransferase | L-Alanine + Reduced glutathione => Cys-Gly + 5 L Glutamyl L alanine | cytosol | 2.3.2.2 | - | -
NH4OHDs: NH4OH dissociation | H+ + Ammonium hydroxide <=> H2O + Ammonium | cytosol | - | - | -

Genes: WP_035857698.1, WP_035856213.1